One subsystem of AGORA2 Lactobacillus salivarius GJ 24, a genome-scale metabolic model of Lactobacillus salivarius GJ 24, version 2.01: 6 reactions and 7 genes.
Reactions are grouped by the subsystem they have in other AGORA2 strains.

- 3-Ethylmalate + CoA + H+ ⇌ Butanoyl-CoA + glyoxylate + H2O in the cytoplasm. 3-Ethylmalate glyoxylate-lyase (CoA-butanoylating), encoded by WP_003708408.1.
- glyoxylate + H+ + NADH → glycolate + NAD+ in the cytoplasm. Glycolate dehydrogenase (NAD) (EC 1.1.1.26), encoded by PTA89_RS05615.
- 2-phosphonatoglycolate(3-) + H2O → glycolate + phosphate in the cytoplasm. Phosphoglycolate Phosphatase (EC 3.1.3.18), encoded by WP_003707860.1 or LSGJ_RS02530.
- 2-Hydroxy-3-oxopropanoate + H+ + NADH → D-glycerate + NAD+ in the cytoplasm. tartronate semialdehyde reductase irreversible, encoded by LSGJ_RS01325 or LSGJ_RS01325.
- ATP + D-glycerate → D-Glycerate 2-phosphate + ADP + H+ in the cytoplasm. Glycerate Kinase (EC 2.7.1.165, 2.7.1.31), encoded by LSGJ_RS01780 or PTA89_RS08445.
- 2-Hydroxy-3-oxopropanoate + H+ + NADPH ⇌ D-glycerate + NADP+ in the cytoplasm. tartronate semialdehyde reductase, NADP (EC 1.1.1.60), encoded by LSGJ_RS01325 or LSGJ_RS01325.

Genes: WP_003708408.1, LSGJ_RS01780, PTA89_RS08445, PTA89_RS05615, WP_003707860.1, LSGJ_RS02530, LSGJ_RS01325

Subsystem: Glyoxylate and dicarboxylate metabolism